# Oropetium_20150105_13141 targets (part 1 of 2)

Organism: Oropetium thomaeum
Source: PlantRegMap
Method: promoter scan with the factor's binding motif, no further support

Genes with the motif in their promoter (1581):
Oropetium_20150105_21043, Oropetium_20150105_02977, Oropetium_20150105_10227, Oropetium_20150105_00896, Oropetium_20150105_22674, Oropetium_20150105_17020, Oropetium_20150105_16398, Oropetium_20150105_05619, Oropetium_20150105_19967, Oropetium_20150105_23516, Oropetium_20150105_02290, Oropetium_20150105_28058, Oropetium_20150105_04871, Oropetium_20150105_15429, Oropetium_20150105_05089, Oropetium_20150105_22750, Oropetium_20150105_04336, Oropetium_20150105_05537, Oropetium_20150105_22605, Oropetium_20150105_14409, Oropetium_20150105_17481, Oropetium_20150105_21195, Oropetium_20150105_18397, Oropetium_20150105_10689, Oropetium_20150105_25542,
Oropetium_20150105_15232, Oropetium_20150105_20168, Oropetium_20150105_19584, Oropetium_20150105_25095, Oropetium_20150105_08320, Oropetium_20150105_06725, Oropetium_20150105_26237, Oropetium_20150105_09882, Oropetium_20150105_14901, Oropetium_20150105_23112, Oropetium_20150105_27252, Oropetium_20150105_19787, Oropetium_20150105_28032, Oropetium_20150105_12968, Oropetium_20150105_25238, Oropetium_20150105_05196, Oropetium_20150105_09014, Oropetium_20150105_26130, Oropetium_20150105_15227, Oropetium_20150105_10476, Oropetium_20150105_00250, Oropetium_20150105_20015, Oropetium_20150105_08384, Oropetium_20150105_08494, Oropetium_20150105_06254,
Oropetium_20150105_07729, Oropetium_20150105_17904, Oropetium_20150105_22137, Oropetium_20150105_04089, Oropetium_20150105_03693, Oropetium_20150105_21505, Oropetium_20150105_17942, Oropetium_20150105_03115, Oropetium_20150105_08889, Oropetium_20150105_17778, Oropetium_20150105_20621, Oropetium_20150105_04599, Oropetium_20150105_07159, Oropetium_20150105_26816, Oropetium_20150105_17483, Oropetium_20150105_00713, Oropetium_20150105_26137, Oropetium_20150105_18275, Oropetium_20150105_22010, Oropetium_20150105_06025, Oropetium_20150105_03185, Oropetium_20150105_24096, Oropetium_20150105_03461, Oropetium_20150105_11893, Oropetium_20150105_27015,
Oropetium_20150105_10690, Oropetium_20150105_12346, Oropetium_20150105_12047, Oropetium_20150105_23507, Oropetium_20150105_22266, Oropetium_20150105_27722, Oropetium_20150105_02903, Oropetium_20150105_10495, Oropetium_20150105_17955, Oropetium_20150105_22486, Oropetium_20150105_15208, Oropetium_20150105_01370, Oropetium_20150105_28064, Oropetium_20150105_28425, Oropetium_20150105_24735, Oropetium_20150105_18521, Oropetium_20150105_10034, Oropetium_20150105_03602, Oropetium_20150105_17633, Oropetium_20150105_21072, Oropetium_20150105_03108, Oropetium_20150105_08998, Oropetium_20150105_17833, Oropetium_20150105_07079, Oropetium_20150105_07019,
Oropetium_20150105_15275, Oropetium_20150105_23588, Oropetium_20150105_03652, Oropetium_20150105_06224, Oropetium_20150105_09161, Oropetium_20150105_17169, Oropetium_20150105_21333, Oropetium_20150105_27188, Oropetium_20150105_25903, Oropetium_20150105_03197, Oropetium_20150105_25014, Oropetium_20150105_28386, Oropetium_20150105_13658, Oropetium_20150105_08363, Oropetium_20150105_11120, Oropetium_20150105_14509, Oropetium_20150105_12835, Oropetium_20150105_03649, Oropetium_20150105_24894, Oropetium_20150105_20357, Oropetium_20150105_11336, Oropetium_20150105_10435, Oropetium_20150105_15489, Oropetium_20150105_23999, Oropetium_20150105_16574,
Oropetium_20150105_07731, Oropetium_20150105_02662, Oropetium_20150105_03717, Oropetium_20150105_25744, Oropetium_20150105_09975, Oropetium_20150105_07017, Oropetium_20150105_22567, Oropetium_20150105_06424, Oropetium_20150105_16451, Oropetium_20150105_15100, Oropetium_20150105_09608, Oropetium_20150105_03284, Oropetium_20150105_28011, Oropetium_20150105_20394, Oropetium_20150105_18266, Oropetium_20150105_22541, Oropetium_20150105_27643, Oropetium_20150105_04265, Oropetium_20150105_18051, Oropetium_20150105_19569, Oropetium_20150105_02411, Oropetium_20150105_05137, Oropetium_20150105_08866, Oropetium_20150105_01324, Oropetium_20150105_07200,
Oropetium_20150105_15673, Oropetium_20150105_13526, Oropetium_20150105_23025, Oropetium_20150105_14703, Oropetium_20150105_12952, Oropetium_20150105_08696, Oropetium_20150105_04903, Oropetium_20150105_10893, Oropetium_20150105_25548, Oropetium_20150105_13261, Oropetium_20150105_02880, Oropetium_20150105_04442, Oropetium_20150105_13048, Oropetium_20150105_25205, Oropetium_20150105_18742, Oropetium_20150105_01668, Oropetium_20150105_21146, Oropetium_20150105_24797, Oropetium_20150105_21690, Oropetium_20150105_23970, Oropetium_20150105_11854, Oropetium_20150105_21562, Oropetium_20150105_14118, Oropetium_20150105_16654, Oropetium_20150105_17092,
Oropetium_20150105_11856, Oropetium_20150105_07084, Oropetium_20150105_09588, Oropetium_20150105_03952, Oropetium_20150105_17314, Oropetium_20150105_21105, Oropetium_20150105_23394, Oropetium_20150105_24910, Oropetium_20150105_08883, Oropetium_20150105_04931, Oropetium_20150105_22815, Oropetium_20150105_14945, Oropetium_20150105_17903, Oropetium_20150105_26519, Oropetium_20150105_00310, Oropetium_20150105_13394, Oropetium_20150105_10026, Oropetium_20150105_04682, Oropetium_20150105_26665, Oropetium_20150105_26778, Oropetium_20150105_07097, Oropetium_20150105_26424, Oropetium_20150105_28153, Oropetium_20150105_16552, Oropetium_20150105_15056,
Oropetium_20150105_03090, Oropetium_20150105_01464, Oropetium_20150105_17641, Oropetium_20150105_17540, Oropetium_20150105_22421, Oropetium_20150105_27416, Oropetium_20150105_22113, Oropetium_20150105_11762, Oropetium_20150105_25940, Oropetium_20150105_10431, Oropetium_20150105_18030, Oropetium_20150105_11414, Oropetium_20150105_18161, Oropetium_20150105_22763, Oropetium_20150105_02403, Oropetium_20150105_26009, Oropetium_20150105_11641, Oropetium_20150105_27331, Oropetium_20150105_09963, Oropetium_20150105_27931, Oropetium_20150105_20387, Oropetium_20150105_22373, Oropetium_20150105_06383, Oropetium_20150105_07046, Oropetium_20150105_04806,
Oropetium_20150105_02440, Oropetium_20150105_05915, Oropetium_20150105_09724, Oropetium_20150105_22040, Oropetium_20150105_07758, Oropetium_20150105_11227, Oropetium_20150105_17166, Oropetium_20150105_05082, Oropetium_20150105_25726, Oropetium_20150105_28187, Oropetium_20150105_04564, Oropetium_20150105_04546, Oropetium_20150105_13651, Oropetium_20150105_20442, Oropetium_20150105_03100, Oropetium_20150105_22345, Oropetium_20150105_19639, Oropetium_20150105_15908, Oropetium_20150105_06097, Oropetium_20150105_16500, Oropetium_20150105_24593, Oropetium_20150105_15838, Oropetium_20150105_26828, Oropetium_20150105_25222, Oropetium_20150105_24796,
Oropetium_20150105_27497, Oropetium_20150105_10394, Oropetium_20150105_17820, Oropetium_20150105_15092, Oropetium_20150105_10846, Oropetium_20150105_23962, Oropetium_20150105_01817, Oropetium_20150105_11967, Oropetium_20150105_15676, Oropetium_20150105_10545, Oropetium_20150105_26149, Oropetium_20150105_16970, Oropetium_20150105_14943, Oropetium_20150105_18339, Oropetium_20150105_06551, Oropetium_20150105_20221, Oropetium_20150105_16773, Oropetium_20150105_05523, Oropetium_20150105_13469, Oropetium_20150105_09121, Oropetium_20150105_15312, Oropetium_20150105_21133, Oropetium_20150105_16781, Oropetium_20150105_09971, Oropetium_20150105_07396,
Oropetium_20150105_15344, Oropetium_20150105_18379, Oropetium_20150105_19141, Oropetium_20150105_18718, Oropetium_20150105_18032, Oropetium_20150105_20562, Oropetium_20150105_06772, Oropetium_20150105_19070, Oropetium_20150105_25102, Oropetium_20150105_14895, Oropetium_20150105_02783, Oropetium_20150105_22650, Oropetium_20150105_04044, Oropetium_20150105_06728, Oropetium_20150105_06560, Oropetium_20150105_05470, Oropetium_20150105_11685, Oropetium_20150105_09053, Oropetium_20150105_07576, Oropetium_20150105_16336, Oropetium_20150105_06408, Oropetium_20150105_27874, Oropetium_20150105_12016, Oropetium_20150105_16795, Oropetium_20150105_16180,
Oropetium_20150105_16601, Oropetium_20150105_16008, Oropetium_20150105_04491, Oropetium_20150105_15630, Oropetium_20150105_22225, Oropetium_20150105_15514, Oropetium_20150105_12410, Oropetium_20150105_05777, Oropetium_20150105_14873, Oropetium_20150105_19875, Oropetium_20150105_07745, Oropetium_20150105_02248, Oropetium_20150105_24873, Oropetium_20150105_01310, Oropetium_20150105_05629, Oropetium_20150105_13504, Oropetium_20150105_05710, Oropetium_20150105_05091, Oropetium_20150105_10263, Oropetium_20150105_27324, Oropetium_20150105_25375, Oropetium_20150105_07924, Oropetium_20150105_03541, Oropetium_20150105_19555, Oropetium_20150105_08253,
Oropetium_20150105_10165, Oropetium_20150105_27520, Oropetium_20150105_09332, Oropetium_20150105_19583, Oropetium_20150105_04120, Oropetium_20150105_11991, Oropetium_20150105_09181, Oropetium_20150105_10193, Oropetium_20150105_15562, Oropetium_20150105_03759, Oropetium_20150105_03660, Oropetium_20150105_15886, Oropetium_20150105_05436, Oropetium_20150105_02485, Oropetium_20150105_25334, Oropetium_20150105_24487, Oropetium_20150105_02631, Oropetium_20150105_28214, Oropetium_20150105_24354, Oropetium_20150105_02589, Oropetium_20150105_07519, Oropetium_20150105_03243, Oropetium_20150105_12120, Oropetium_20150105_24305, Oropetium_20150105_08117,
Oropetium_20150105_22376, Oropetium_20150105_12276, Oropetium_20150105_16384, Oropetium_20150105_21050, Oropetium_20150105_24049, Oropetium_20150105_12375, Oropetium_20150105_00944, Oropetium_20150105_07149, Oropetium_20150105_00172, Oropetium_20150105_14361, Oropetium_20150105_13795, Oropetium_20150105_25533, Oropetium_20150105_16865, Oropetium_20150105_18536, Oropetium_20150105_00112, Oropetium_20150105_24041, Oropetium_20150105_21449, Oropetium_20150105_17776, Oropetium_20150105_10724, Oropetium_20150105_15247, Oropetium_20150105_28203, Oropetium_20150105_10029, Oropetium_20150105_21983, Oropetium_20150105_17429, Oropetium_20150105_14333,
Oropetium_20150105_24722, Oropetium_20150105_16664, Oropetium_20150105_22170, Oropetium_20150105_13418, Oropetium_20150105_07133, Oropetium_20150105_24751, Oropetium_20150105_15977, Oropetium_20150105_26874, Oropetium_20150105_13415, Oropetium_20150105_14039, Oropetium_20150105_19451, Oropetium_20150105_01714, Oropetium_20150105_05290, Oropetium_20150105_07368, Oropetium_20150105_14345, Oropetium_20150105_08081, Oropetium_20150105_08899, Oropetium_20150105_26576, Oropetium_20150105_11485, Oropetium_20150105_09442, Oropetium_20150105_01147, Oropetium_20150105_06802, Oropetium_20150105_08759, Oropetium_20150105_09651, Oropetium_20150105_25972,
Oropetium_20150105_09256, Oropetium_20150105_15980, Oropetium_20150105_26755, Oropetium_20150105_19153, Oropetium_20150105_14068, Oropetium_20150105_09116, Oropetium_20150105_25779, Oropetium_20150105_06289, Oropetium_20150105_23211, Oropetium_20150105_09293, Oropetium_20150105_10215, Oropetium_20150105_28223, Oropetium_20150105_22401, Oropetium_20150105_03851, Oropetium_20150105_23666, Oropetium_20150105_24472, Oropetium_20150105_22385, Oropetium_20150105_15866, Oropetium_20150105_17578, Oropetium_20150105_06727, Oropetium_20150105_14631, Oropetium_20150105_25916, Oropetium_20150105_03158, Oropetium_20150105_27059, Oropetium_20150105_22398,
Oropetium_20150105_27586, Oropetium_20150105_11855, Oropetium_20150105_03386, Oropetium_20150105_10455, Oropetium_20150105_03374, Oropetium_20150105_28159, Oropetium_20150105_27902, Oropetium_20150105_05467, Oropetium_20150105_21183, Oropetium_20150105_14741, Oropetium_20150105_10111, Oropetium_20150105_26754, Oropetium_20150105_20238, Oropetium_20150105_11838, Oropetium_20150105_00641, Oropetium_20150105_05450, Oropetium_20150105_15362, Oropetium_20150105_18272, Oropetium_20150105_24643, Oropetium_20150105_15081, Oropetium_20150105_12585, Oropetium_20150105_21222, Oropetium_20150105_22629, Oropetium_20150105_21891, Oropetium_20150105_25356,
Oropetium_20150105_15626, Oropetium_20150105_18200, Oropetium_20150105_08183, Oropetium_20150105_21593, Oropetium_20150105_05711, Oropetium_20150105_14937, Oropetium_20150105_27135, Oropetium_20150105_03311, Oropetium_20150105_22369, Oropetium_20150105_21255, Oropetium_20150105_14096, Oropetium_20150105_23659, Oropetium_20150105_18649, Oropetium_20150105_00804, Oropetium_20150105_24261, Oropetium_20150105_00701, Oropetium_20150105_25166, Oropetium_20150105_13718, Oropetium_20150105_13729, Oropetium_20150105_25370, Oropetium_20150105_06584, Oropetium_20150105_18452, Oropetium_20150105_23413, Oropetium_20150105_06121, Oropetium_20150105_16927,
Oropetium_20150105_24836, Oropetium_20150105_24723, Oropetium_20150105_10258, Oropetium_20150105_11902, Oropetium_20150105_12546, Oropetium_20150105_28349, Oropetium_20150105_08396, Oropetium_20150105_18077, Oropetium_20150105_20311, Oropetium_20150105_08790, Oropetium_20150105_27960, Oropetium_20150105_12262, Oropetium_20150105_22287, Oropetium_20150105_03393, Oropetium_20150105_01193, Oropetium_20150105_25806, Oropetium_20150105_11064, Oropetium_20150105_07188, Oropetium_20150105_18988, Oropetium_20150105_04493, Oropetium_20150105_22780, Oropetium_20150105_00850, Oropetium_20150105_25855, Oropetium_20150105_23414, Oropetium_20150105_09619,
Oropetium_20150105_02530, Oropetium_20150105_23803, Oropetium_20150105_02386, Oropetium_20150105_19955, Oropetium_20150105_27262, Oropetium_20150105_14933, Oropetium_20150105_20418, Oropetium_20150105_18206, Oropetium_20150105_17372, Oropetium_20150105_14099, Oropetium_20150105_19641, Oropetium_20150105_00691, Oropetium_20150105_22114, Oropetium_20150105_16256, Oropetium_20150105_11894, Oropetium_20150105_02286, Oropetium_20150105_12778, Oropetium_20150105_22813, Oropetium_20150105_24484, Oropetium_20150105_22786, Oropetium_20150105_24399, Oropetium_20150105_02986, Oropetium_20150105_00847, Oropetium_20150105_11642, Oropetium_20150105_18451,
Oropetium_20150105_05870, Oropetium_20150105_20367, Oropetium_20150105_28254, Oropetium_20150105_25384, Oropetium_20150105_05047, Oropetium_20150105_05556, Oropetium_20150105_01238, Oropetium_20150105_10324, Oropetium_20150105_15023, Oropetium_20150105_26040, Oropetium_20150105_06357, Oropetium_20150105_19186, Oropetium_20150105_26862, Oropetium_20150105_07569, Oropetium_20150105_27447, Oropetium_20150105_22013, Oropetium_20150105_01907, Oropetium_20150105_02376, Oropetium_20150105_04359, Oropetium_20150105_07397, Oropetium_20150105_07593, Oropetium_20150105_14961, Oropetium_20150105_10583, Oropetium_20150105_13947, Oropetium_20150105_25992,
Oropetium_20150105_12800, Oropetium_20150105_13353, Oropetium_20150105_23391, Oropetium_20150105_10835, Oropetium_20150105_22720, Oropetium_20150105_20802, Oropetium_20150105_12363, Oropetium_20150105_16210, Oropetium_20150105_08296, Oropetium_20150105_03164, Oropetium_20150105_08173, Oropetium_20150105_00576, Oropetium_20150105_26474, Oropetium_20150105_14146, Oropetium_20150105_13362, Oropetium_20150105_15997, Oropetium_20150105_06712, Oropetium_20150105_12122, Oropetium_20150105_03544, Oropetium_20150105_09330, Oropetium_20150105_14328, Oropetium_20150105_02911, Oropetium_20150105_27277, Oropetium_20150105_21711, Oropetium_20150105_19061,
Oropetium_20150105_07824, Oropetium_20150105_03187, Oropetium_20150105_13950, Oropetium_20150105_04036, Oropetium_20150105_06240, Oropetium_20150105_04362, Oropetium_20150105_19441, Oropetium_20150105_21932, Oropetium_20150105_24721, Oropetium_20150105_17400, Oropetium_20150105_11963, Oropetium_20150105_12572, Oropetium_20150105_06309, Oropetium_20150105_13771, Oropetium_20150105_07035, Oropetium_20150105_27269, Oropetium_20150105_00026, Oropetium_20150105_21727, Oropetium_20150105_23441, Oropetium_20150105_18769, Oropetium_20150105_01035, Oropetium_20150105_24557, Oropetium_20150105_19573, Oropetium_20150105_02802, Oropetium_20150105_03540,
Oropetium_20150105_20257, Oropetium_20150105_13473, Oropetium_20150105_05914, Oropetium_20150105_27417, Oropetium_20150105_20661, Oropetium_20150105_14822, Oropetium_20150105_05562, Oropetium_20150105_14403, Oropetium_20150105_06124, Oropetium_20150105_16112, Oropetium_20150105_01773, Oropetium_20150105_16526, Oropetium_20150105_18117, Oropetium_20150105_26884, Oropetium_20150105_15419, Oropetium_20150105_13422, Oropetium_20150105_21150, Oropetium_20150105_11530, Oropetium_20150105_09478, Oropetium_20150105_26921, Oropetium_20150105_02458, Oropetium_20150105_03522, Oropetium_20150105_14554, Oropetium_20150105_27923, Oropetium_20150105_04643,
Oropetium_20150105_21969, Oropetium_20150105_06514, Oropetium_20150105_13645, Oropetium_20150105_18072, Oropetium_20150105_03161, Oropetium_20150105_20323, Oropetium_20150105_24477, Oropetium_20150105_06288, Oropetium_20150105_18244, Oropetium_20150105_02441, Oropetium_20150105_28400, Oropetium_20150105_12203, Oropetium_20150105_10142, Oropetium_20150105_21705, Oropetium_20150105_22743, Oropetium_20150105_18147, Oropetium_20150105_09143, Oropetium_20150105_16739, Oropetium_20150105_21879, Oropetium_20150105_22619, Oropetium_20150105_02851, Oropetium_20150105_22622, Oropetium_20150105_19567, Oropetium_20150105_24019, Oropetium_20150105_08284,
Oropetium_20150105_24777, Oropetium_20150105_11869, Oropetium_20150105_06300, Oropetium_20150105_16429, Oropetium_20150105_09925, Oropetium_20150105_26702, Oropetium_20150105_11164, Oropetium_20150105_22321, Oropetium_20150105_04717, Oropetium_20150105_17168, Oropetium_20150105_23159, Oropetium_20150105_27910, Oropetium_20150105_27851, Oropetium_20150105_16872, Oropetium_20150105_06046, Oropetium_20150105_04706, Oropetium_20150105_24651, Oropetium_20150105_17542, Oropetium_20150105_25304, Oropetium_20150105_25098, Oropetium_20150105_11514, Oropetium_20150105_04350, Oropetium_20150105_00845, Oropetium_20150105_21646, Oropetium_20150105_28156,
Oropetium_20150105_25239, Oropetium_20150105_04050, Oropetium_20150105_06060, Oropetium_20150105_11840, Oropetium_20150105_24060, Oropetium_20150105_07591, Oropetium_20150105_14926, Oropetium_20150105_28050, Oropetium_20150105_12955, Oropetium_20150105_00767, Oropetium_20150105_01506, Oropetium_20150105_05383, Oropetium_20150105_19778, Oropetium_20150105_17678, Oropetium_20150105_19242, Oropetium_20150105_02691, Oropetium_20150105_12325, Oropetium_20150105_07096, Oropetium_20150105_07110, Oropetium_20150105_19080, Oropetium_20150105_27080, Oropetium_20150105_08840, Oropetium_20150105_11409, Oropetium_20150105_08437, Oropetium_20150105_22625,
Oropetium_20150105_03330, Oropetium_20150105_03341, Oropetium_20150105_23517, Oropetium_20150105_18319, Oropetium_20150105_10469, Oropetium_20150105_06471, Oropetium_20150105_02531, Oropetium_20150105_09560, Oropetium_20150105_26104, Oropetium_20150105_05803, Oropetium_20150105_00327, Oropetium_20150105_05834, Oropetium_20150105_00204, Oropetium_20150105_07155, Oropetium_20150105_08566, Oropetium_20150105_05222, Oropetium_20150105_02747, Oropetium_20150105_08215, Oropetium_20150105_26651, Oropetium_20150105_12093, Oropetium_20150105_03085, Oropetium_20150105_24748, Oropetium_20150105_00006, Oropetium_20150105_28029, Oropetium_20150105_07191,
Oropetium_20150105_25195, Oropetium_20150105_01801, Oropetium_20150105_22191, Oropetium_20150105_23991, Oropetium_20150105_01463, Oropetium_20150105_15448, Oropetium_20150105_20325, Oropetium_20150105_03776, Oropetium_20150105_19968, Oropetium_20150105_09184, Oropetium_20150105_01135, Oropetium_20150105_06285, Oropetium_20150105_23521, Oropetium_20150105_12586, Oropetium_20150105_09083, Oropetium_20150105_04891, Oropetium_20150105_24180, Oropetium_20150105_20430, Oropetium_20150105_24456, Oropetium_20150105_18928, Oropetium_20150105_20859, Oropetium_20150105_06947, Oropetium_20150105_10800, Oropetium_20150105_19823, Oropetium_20150105_17651,
Oropetium_20150105_19532, Oropetium_20150105_20992, Oropetium_20150105_27587, Oropetium_20150105_18217, Oropetium_20150105_25383, Oropetium_20150105_15072, Oropetium_20150105_26057, Oropetium_20150105_17023, Oropetium_20150105_07285, Oropetium_20150105_19572, Oropetium_20150105_04542, Oropetium_20150105_13510, Oropetium_20150105_07012, Oropetium_20150105_01336, Oropetium_20150105_26689, Oropetium_20150105_11051, Oropetium_20150105_25347, Oropetium_20150105_15037, Oropetium_20150105_14833, Oropetium_20150105_01429, Oropetium_20150105_02762, Oropetium_20150105_08543, Oropetium_20150105_00193, Oropetium_20150105_10806, Oropetium_20150105_22843,
Oropetium_20150105_22275, Oropetium_20150105_10553, Oropetium_20150105_18284, Oropetium_20150105_15981, Oropetium_20150105_01223, Oropetium_20150105_14376, Oropetium_20150105_14664, Oropetium_20150105_05255, Oropetium_20150105_04699, Oropetium_20150105_08945, Oropetium_20150105_10422, Oropetium_20150105_16029, Oropetium_20150105_08865, Oropetium_20150105_06100, Oropetium_20150105_18670, Oropetium_20150105_27261, Oropetium_20150105_15942, Oropetium_20150105_22386, Oropetium_20150105_12748, Oropetium_20150105_19064, Oropetium_20150105_08432, Oropetium_20150105_08137, Oropetium_20150105_26789, Oropetium_20150105_26707, Oropetium_20150105_22699
